A KEGG organism pathway
Organism: Gottschalkiaceae bacterium SANA (Prokaryotes > Bacteria > other Bacillota > unclassified Gottschalkiaceae)
The steps and any description are KEGG's general ones. This genome's genes are matched to them by orthology.
Only part of this genome's gene assignments is listed here.

Reaction sequence 1:
(1) Acetyl-CoA <=> Acetyl phosphate. Acetyl-CoA + Orthophosphate <=> CoA + Acetyl phosphate (R00230, EC 2.3.1.8). Catalysed by phosphate acetyltransferase: pta (SANA_09110).
(2) Acetyl phosphate <=> Acetate. ATP + Acetate <=> ADP + Acetyl phosphate (R00315, EC 2.7.2.1). Catalysed by acetate kinase: SANA_16820.

Further reactions:
* L-Glutamate => 2-Oxoglutarate. L-Glutamate + NAD+ + H2O <=> 2-Oxoglutarate + Ammonia + NADH + H+ (R00243, EC 1.4.1.2). Catalysed by glutamate dehydrogenase: gluD_1 (SANA_00950), gluD_2 (SANA_03730).

This pathway is Taurine and hypotaurine metabolism - Gottschalkiaceae bacterium SANA.
KEGG pathway gbx00430
Class: Metabolism > Metabolism of other amino acids

Modules complete in this genome:
* Phosphate acetyltransferase-acetate kinase pathway, acetyl-CoA => acetate (M00579)
